Pathway: Nitrogen metabolism - Providencia manganoxydans
KEGG pathway pmag00910
Organism: Providencia manganoxydans (Prokaryotes > Bacteria > Enterobacteria > Providencia)
Projected from a reference pathway through KEGG orthologs, so not all of it need apply to this organism.
Only part of this genome's gene assignments is listed here.
Class: Metabolism > Energy metabolism

[Reactions]
* Nitrate <=> Nitrite. Nitrite + Acceptor + H2O <=> Nitrate + Reduced acceptor (R00798, EC 1.7.99.-). Catalysed by nitrate reductase / nitrite oxidoreductase, beta subunit: narH (JI723_18175); nitrate reductase gamma subunit: narI (JI723_18185).
* Nitrate => Nitrite. Nitrate + Hydroquinone <=> Nitrite + Quinone + H2O (R09497, EC 1.7.5.1). Catalysed by nitrate reductase / nitrite oxidoreductase, beta subunit: narH; nitrate reductase gamma subunit: narI.
* Carbamoyl phosphate => Carbamate. ATP + Carbamate <=> ADP + Carbamoyl phosphate (R01395, EC 2.7.2.2). Catalysed by carbamate kinase: JI723_01105.
* Ammonia => L-Glutamine. ATP + L-Glutamate + Ammonia <=> ADP + Orthophosphate + L-Glutamine (R00253, EC 6.3.1.2). Catalysed by glutamine synthetase: glnA (JI723_01620).
* L-Glutamate <=> Ammonia. L-Glutamate + NADP+ + H2O <=> 2-Oxoglutarate + Ammonia + NADPH + H+ (R00248, EC 1.4.1.13, 1.4.1.4). Catalysed by glutamate dehydrogenase (NADP+): gdhA (JI723_00490); glutamate synthase (NADPH) large chain: gltB (JI723_16450).
* L-Glutamine => L-Glutamate. 2 L-Glutamate + NADP+ <=> L-Glutamine + 2-Oxoglutarate + NADPH + H+ (R00114, EC 1.4.1.13). Catalysed by glutamate synthase (NADPH) large chain: gltB.
* CO2 => HCO3-. HCO3- + H+ <=> CO2 + H2O (R10092, EC 4.2.1.1). Catalysed by carbonic anhydrase: can (JI723_05365).
* Hydroxylamine => Ammonia. Ammonia + NAD+ + H2O <=> Hydroxylamine + NADH + H+ (R00143, EC 1.7.99.1). Catalysed by hydroxylamine reductase: hcp (JI723_06120).
